Fructose and mannose metabolism in Mordavella sp. Marseille-P3756 (metagenomic species pangenome msp_0524)
Subsystem of Gut microbiome atlas model msp_0524, a genome-scale metabolic model of Mordavella sp. Marseille-P3756 (metagenomic species pangenome msp_0524). It holds 10 reactions.
The model file names no subsystems; reactions are grouped by the subsystem or pathway that their identifiers have in BiGG, VMH, KEGG or MetaCyc, so a group may be only a fragment of its pathway.

1. D-Glucitol:NAD+ 2-oxidoreductase, EC 1.1.1.14, 1.1.1.15
   NAD + Sorbitol <=> NADH + H+ + D-Fructose  (cytosol)

2. Protein-N(pai)-phosphohistidine:sugar N(pai)-phosphotransferase, EC 2.7.1.69
   H+ + D-Fructose + Protein N-pros-phosphohistidine => D-fructose-1-phosphate + Protein histidine  (cytosol)

3. D-Fructose 1-phosphate D-glyceraldehyde-3-phosphate-lyase, EC 4.1.2.13
   D-fructose-1-phosphate => Glycerone-phosphate + D-Glyceraldehyde  (cytosol)

4. L-Fuculose-1-phosphate lactaldehyde-lyase, EC 4.1.2.17
   L-Fuculose1-phosphate <=> Glycerone-phosphate + L-Lactaldehyde  (cytosol)

5. L-Rhamnulose-1-phosphate lactaldehyde-lyase, EC 4.1.2.19
   L-Rhamnulose 1-phosphate <=> Glycerone-phosphate + L-Lactaldehyde  (cytosol)

6. ATP:D-glyceraldehyde 3-phosphotransferase, EC 2.7.1.28
   ATP + D-Glyceraldehyde => ADP + Glyceraldehyde3-phosphate  (cytosol)

7. ATP:L-rhamnulose 1-phosphotransferase, EC 2.7.1.5
   ATP + L-Rhamnulose <=> ADP + L-Rhamnulose 1-phosphate  (cytosol)

8. ATP:L-fuculose 1-phosphotransferase, EC 2.7.1.51
   ATP + L-Fuculose => ADP + L-Fuculose1-phosphate  (cytosol)

9. Protein-N(pai)-phosphohistidine:sugar N(pai)-phosphotransferase, EC 2.7.1.69
   H+ + D-Mannose + Protein N-pros-phosphohistidine => D-mannose-6-phosphate + Protein histidine  (cytosol)

10. D-Mannose 6-phosphate 1,6-phosphomutase, EC 5.4.2.8
   D-mannose-6-phosphate <=> D-Mannose1-phosphate  (cytosol)